# Araha.11451s0008 targets

Organism: Arabidopsis halleri
Source: PlantRegMap
Method: promoter scan with the factor's binding motif, no further support

Genes with the motif in their promoter (373):
Araha.6873s0003, Araha.3034s0036, Araha.16804s0009, Araha.2653s0005, Araha.4092s0018, Araha.39953s0002, Araha.20533s0001, Araha.5140s0006, Araha.12795s0002, Araha.15483s0002, Araha.8553s0002, Araha.8634s0001, Araha.1615s0019, Araha.10072s0003, Araha.1353s0004, Araha.4507s0013, Araha.0027s0002, Araha.1089s0011, Araha.6556s0002, Araha.19039s0002, Araha.3105s0048, Araha.13267s0005, Araha.30300s0002, Araha.2597s0024, Araha.12073s0007,
Araha.8148s0001, Araha.2866s0009, Araha.14376s0002, Araha.4092s0021, Araha.7365s0001, Araha.11756s0072, Araha.24043s0002, Araha.1975s0002, Araha.27544s0001, Araha.43914s0001, Araha.3152s0003, Araha.29384s0002, Araha.14107s0001, Araha.22304s0002, Araha.6556s0003, Araha.32726s0001, Araha.9672s0005, Araha.34729s0003, Araha.1298s0018, Araha.11630s0004, Araha.50576s0003, Araha.30213s0007, Araha.7640s0005, Araha.40945s0001, Araha.15719s0004,
Araha.1084s0025, Araha.8604s0001, Araha.2499s0006, Araha.8888s0001, Araha.10616s0004, Araha.0846s0004, Araha.38864s0001, Araha.2459s0007, Araha.0859s0003, Araha.24257s0001, Araha.29216s0002, Araha.30213s0005, Araha.71879s0001, Araha.2773s0009, Araha.4531s0014, Araha.1089s0010, Araha.14499s0007, Araha.49879s0015, Araha.3284s0014, Araha.32630s0001, Araha.4474s0003, Araha.1252s0016, Araha.3097s0007, Araha.0262s0008, Araha.43445s0001,
Araha.1786s0014, Araha.7837s0006, Araha.18525s0004, Araha.18545s0006, Araha.4145s0001, Araha.1353s0003, Araha.7050s0005, Araha.0850s0001, Araha.14007s0009, Araha.51711s0001, Araha.14017s0001, Araha.3152s0002, Araha.18637s0004, Araha.28926s0002, Araha.19350s0012, Araha.11756s0122, Araha.1854s0009, Araha.1876s0006, Araha.6790s0005, Araha.4729s0003, Araha.1578s0006, Araha.32714s0001, Araha.10082s0001, Araha.28943s0001, Araha.25255s0004,
Araha.4815s0005, Araha.1212s0007, Araha.12632s0019, Araha.32519s0004, Araha.1657s0002, Araha.3284s0012, Araha.3597s0004, Araha.15388s0005, Araha.7505s0003, Araha.23239s0001, Araha.20633s0002, Araha.1252s0007, Araha.3323s0004, Araha.11756s0261, Araha.10709s0002, Araha.13104s0001, Araha.5204s0006, Araha.10643s0020, Araha.9570s0015, Araha.29831s0004, Araha.12619s0015, Araha.0971s0016, Araha.10772s0009, Araha.3798s0004, Araha.3450s0001,
Araha.0887s0004, Araha.1001s0004, Araha.2504s0012, Araha.9544s0003, Araha.3105s0031, Araha.13267s0004, Araha.10294s0020, Araha.17932s0002, Araha.4647s0008, Araha.56374s0004, Araha.2637s0001, Araha.11756s0441, Araha.2449s0001, Araha.4531s0010, Araha.10959s0005, Araha.39510s0001, Araha.70667s0001, Araha.18528s0002, Araha.9736s0002, Araha.8175s0008, Araha.51820s0001, Araha.38864s0002, Araha.10896s0006, Araha.5006s0013, Araha.11756s0016,
Araha.5942s0003, Araha.7962s0010, Araha.0439s0001, Araha.3837s0010, Araha.25214s0001, Araha.10308s0004, Araha.7402s0004, Araha.5826s0001, Araha.10522s0002, Araha.25896s0006, Araha.4536s0002, Araha.56668s0003, Araha.7305s0002, Araha.3199s0029, Araha.19287s0001, Araha.10683s0004, Araha.2258s0002, Araha.3974s0012, Araha.8008s0007, Araha.37046s0003, Araha.18038s0001, Araha.11756s0145, Araha.1614s0003, Araha.3105s0018, Araha.3105s0030,
Araha.14143s0001, Araha.15909s0002, Araha.4647s0007, Araha.5588s0005, Araha.1483s0009, Araha.7305s0001, Araha.23055s0001, Araha.60507s0001, Araha.2660s0006, Araha.24237s0002, Araha.2449s0004, Araha.6676s0001, Araha.5599s0010, Araha.2773s0005, Araha.8755s0005, Araha.1501s0001, Araha.22723s0002, Araha.2452s0007, Araha.19890s0001, Araha.28698s0003, Araha.26347s0001, Araha.18278s0003, Araha.14378s0007, Araha.12795s0008, Araha.27544s0002,
Araha.42842s0001, Araha.3974s0005, Araha.12632s0020, Araha.2817s0012, Araha.1486s0003, Araha.0709s0007, Araha.12732s0028, Araha.3449s0004, Araha.11756s0440, Araha.3248s0001, Araha.43167s0001, Araha.3111s0003, Araha.31379s0007, Araha.0351s0009, Araha.0391s0010, Araha.40374s0004, Araha.1906s0002, Araha.4744s0005, Araha.6424s0005, Araha.32575s0003, Araha.9536s0003, Araha.9679s0003, Araha.17163s0001, Araha.5150s0001, Araha.56374s0001,
Araha.8095s0003, Araha.1373s0002, Araha.6004s0003, Araha.18284s0002, Araha.6366s0006, Araha.1272s0011, Araha.4507s0005, Araha.3224s0015, Araha.11630s0010, Araha.15353s0001, Araha.1246s0001, Araha.33702s0006, Araha.6251s0001, Araha.0122s0004, Araha.2866s0016, Araha.17510s0002, Araha.45809s0001, Araha.31413s0001, Araha.14813s0013, Araha.5354s0009, Araha.35580s0007, Araha.9032s0003, Araha.4543s0001, Araha.4558s0002, Araha.0620s0011,
Araha.12073s0008, Araha.24483s0001, Araha.9672s0004, Araha.5826s0003, Araha.18670s0002, Araha.1448s0003, Araha.13216s0001, Araha.53436s0001, Araha.3063s0001, Araha.11658s0006, Araha.0550s0007, Araha.2615s0002, Araha.1135s0008, Araha.11265s0001, Araha.4744s0009, Araha.6824s0006, Araha.12521s0002, Araha.6970s0019, Araha.35400s0003, Araha.9617s0002, Araha.33702s0007, Araha.3105s0047, Araha.26713s0006, Araha.18617s0005, Araha.22753s0002,
Araha.20330s0003, Araha.1832s0008, Araha.6019s0001, Araha.6542s0002, Araha.25874s0003, Araha.19708s0002, Araha.11756s0014, Araha.21615s0003, Araha.52381s0001, Araha.30759s0005, Araha.31732s0002, Araha.0887s0005, Araha.6225s0001, Araha.31136s0005, Araha.3034s0022, Araha.10037s0003, Araha.30213s0006, Araha.10415s0007, Araha.2549s0009, Araha.24378s0005, Araha.34065s0003, Araha.2152s0047, Araha.12255s0001, Araha.11756s0002, Araha.10723s0008,
Araha.43838s0002, Araha.44180s0001, Araha.10424s0004, Araha.7640s0006, Araha.12072s0001, Araha.1584s0003, Araha.48336s0006, Araha.1876s0007, Araha.21283s0004, Araha.15651s0006, Araha.5387s0004, Araha.60482s0001, Araha.5832s0003, Araha.5826s0004, Araha.6915s0001, Araha.2901s0001, Araha.35568s0001, Araha.6938s0003, Araha.10848s0001, Araha.0838s0012, Araha.11756s0348, Araha.8888s0004, Araha.67509s0001, Araha.15627s0022, Araha.18013s0003,
Araha.23368s0031, Araha.28193s0001, Araha.32030s0002, Araha.1435s0007, Araha.0321s0008, Araha.29384s0003, Araha.4996s0017, Araha.7438s0004, Araha.12619s0001, Araha.34731s0001, Araha.22002s0001, Araha.5854s0004, Araha.15521s0002, Araha.7168s0001, Araha.0391s0009, Araha.2584s0005, Araha.3761s0004, Araha.14169s0016, Araha.5052s0017, Araha.4231s0001, Araha.64326s0001, Araha.17006s0001, Araha.1061s0001, Araha.19350s0013, Araha.15691s0007,
Araha.2653s0004, Araha.13406s0003, Araha.21185s0005, Araha.4197s0016, Araha.0395s0010, Araha.3597s0003, Araha.12073s0006, Araha.2584s0004, Araha.18479s0010, Araha.1036s0002, Araha.31673s0001, Araha.20682s0001, Araha.10294s0009, Araha.1861s0002, Araha.1806s0004, Araha.64381s0001, Araha.9061s0002, Araha.5658s0005, Araha.23747s0003, Araha.56970s0001, Araha.22085s0006, Araha.0408s0006, Araha.24158s0005
